Protein homeostasis > ubiquitin-proteasome system > ubiquitin-fold protein conjugation > Cullin-based ubiquitylation complexes
Cucumis sativus, MapMan bin assignment (MapMan store resource 536)

Identifier: 19.2.2.8
Parent bin: Protein homeostasis > ubiquitin-proteasome system > ubiquitin-fold protein conjugation
Child terms with annotated genes: Protein homeostasis > ubiquitin-proteasome system > ubiquitin-fold protein conjugation > Cullin-based ubiquitylation complexes > SKP1-CUL1-FBX (SCF) E3 ubiquitin ligase complexes (52); Protein homeostasis > ubiquitin-proteasome system > ubiquitin-fold protein conjugation > Cullin-based ubiquitylation complexes > CUL3-BTB E3 ubiquitin ligase complexes (22); Protein homeostasis > ubiquitin-proteasome system > ubiquitin-fold protein conjugation > Cullin-based ubiquitylation complexes > CUL4-DDB1 E3 ubiquitin ligase complexes (12)

Protein homeostasis > ubiquitin-proteasome system > ubiquitin-fold protein conjugation > Cullin-based ubiquitylation complexes > SKP1-CUL1-FBX (SCF) E3 ubiquitin ligase complexes (52):
csav3_3g033360, csav3_4g027900, csav3_1g038610, csav3_5g000970, csav3_6g037270, csav3_3g026310, csav3_1g041100, csav3_6g038860, csav3_2g007600, csav3_1g004650, csav3_3g006660, csav3_3g000640, csav3_2g016460, csav3_6g031140, csav3_2g005340, csav3_3g047620, csav3_6g040650, csav3_2g001130, csav3_5g036070, csav3_1g022880, csav3_7g021230, csav3_6g049750, csav3_2g035620, csav3_4g034690, csav3_3g008300,
csav3_5g036650, csav3_1g043180, csav3_3g017340, csav3_3g000620, csav3_3g002390, csav3_6g009350, csav3_3g043010, csav3_6g018970, csav3_4g008910, csav3_5g001180, csav3_6g051850, csav3_3g015970, csav3_2g016470, csav3_6g036880, csav3_1g017240, csav3_2g024370, csav3_4g028200, csav3_7g001330, csav3_1g010110, csav3_5g038750, csav3_3g014450, csav3_4g000070, csav3_5g033690, csav3_6g017300, csav3_3g008960,
csav3_7g027590, csav3_1g008570

Protein homeostasis > ubiquitin-proteasome system > ubiquitin-fold protein conjugation > Cullin-based ubiquitylation complexes > CUL3-BTB E3 ubiquitin ligase complexes (22):
csav3_1g005240 csav3_1g009120 csav3_1g041850 csav3_2g016510 csav3_2g032490 csav3_3g008330 csav3_3g029930 csav3_3g041550 csav3_4g000400 csav3_4g009650 csav3_4g011970 csav3_5g017520 csav3_6g000990 csav3_6g002140 csav3_6g005440 csav3_6g034410 csav3_6g044020 csav3_6g044040 csav3_7g007040 csav3_7g021390 csav3_7g022150 csav3_7g028860

Protein homeostasis > ubiquitin-proteasome system > ubiquitin-fold protein conjugation > Cullin-based ubiquitylation complexes > CUL4-DDB1 E3 ubiquitin ligase complexes (12):
- csav3_1g032400
- csav3_1g037020
- csav3_1g045940
- csav3_3g010030
- csav3_3g028460
- csav3_3g047860
- csav3_4g023310
- csav3_4g033700
- csav3_5g002160
- csav3_6g015450
- csav3_6g021810
- csav3_7g001260
